Organism: Homo sapiens

Components:
1. RPL14 (Large ribosomal subunit protein eL14, UniProt P50914)
2. BAZ1B (Tyrosine-protein kinase BAZ1B, UniProt Q9UIG0)

hu.MAP: huMAP3_04333.1
Evidence: machine learning method evidence used in automatic assertion (ECO:0008004)

Complex: Predicted complex BAZ1B-RPL14
Complex Portal accession: CPX-11358